Organism: Geodermatophilus africanus. Proteins placed by automatic annotation (unreviewed entries).

Sub-pathway: UDP-alpha-D-glucuronate from UDP-alpha-D-glucose
Step 1 of 1: UDP-glucose 6-dehydrogenase (EC 1.1.1.22). Genes: SAMN05660209_04645 (A0A1H3Q7G3), SAMN05660209_05140 (A0A1H3RDS1)
  UDP-alpha-D-glucose + 2 NAD(+) + H2O = UDP-alpha-D-glucuronate + 2 NADH + 3 H(+) [RHEA:23596]

Pathway: UDP-alpha-D-glucuronate biosynthesis (nucleotide-sugar biosynthesis) in Geodermatophilus africanus.
